A KEGG organism pathway
Organism: Pyrolobus fumarii (Prokaryotes > Archaea > Thermoproteota > Pyrolobus)
Projected from a reference pathway through KEGG orthologs, so not all of it need apply to this organism.

Reaction sequence 1 (genes listed for only part of it)
1) 5-Phospho-alpha-D-ribose 1-diphosphate <=> 1-(5-Phospho-D-ribosyl)-ATP. 1-(5-Phospho-D-ribosyl)-ATP + Diphosphate <=> ATP + 5-Phospho-alpha-D-ribose 1-diphosphate (R01071, EC 2.4.2.17). Catalysed by ATP phosphoribosyltransferase: Pyrfu_1451.
2) 1-(5-Phospho-D-ribosyl)-ATP => Phosphoribosyl-AMP. Reaction R04035. No gene is listed for this step.
3) Phosphoribosyl-AMP => 5-(5-Phospho-D-ribosylaminoformimino)-1-(5-phosphoribosyl)-imidazole-4-carboxamide. Phosphoribosyl-AMP + H2O <=> 5-(5-Phospho-D-ribosylaminoformimino)-1-(5-phosphoribosyl)-imidazole-4-carboxamide (R04037, EC 3.5.4.19). Catalysed by phosphoribosyl-AMP cyclohydrolase: Pyrfu_1033.
4) 5-(5-Phospho-D-ribosylaminoformimino)-1-(5-phosphoribosyl)-imidazole-4-carboxamide <=> N-(5'-Phospho-D-1'-ribulosylformimino)-5-amino-1-(5''-phospho-D-ribosyl)-4-imidazolecarboxamide (R04640, EC 5.3.1.16). Catalysed by phosphoribosylformimino-5-aminoimidazole carboxamide ribotide isomerase: Pyrfu_1450.
5) N-(5'-Phospho-D-1'-ribulosylformimino)-5-amino-1-(5''-phospho-D-ribosyl)-4-imidazolecarboxamide => D-erythro-1-(Imidazol-4-yl)glycerol 3-phosphate. N-(5'-Phospho-D-1'-ribulosylformimino)-5-amino-1-(5''-phospho-D-ribosyl)-4-imidazolecarboxamide + L-Glutamine <=> D-erythro-1-(Imidazol-4-yl)glycerol 3-phosphate + 1-(5'-Phosphoribosyl)-5-amino-4-imidazolecarboxamide + L-Glutamate (R04558, EC 4.3.2.10). Catalysed by imidazole glycerol-phosphate synthase subunit HisF: Pyrfu_1449; imidazole glycerol-phosphate synthase subunit HisH: Pyrfu_1032.
6) D-erythro-1-(Imidazol-4-yl)glycerol 3-phosphate => 3-(Imidazol-4-yl)-2-oxopropyl phosphate. D-erythro-1-(Imidazol-4-yl)glycerol 3-phosphate <=> 3-(Imidazol-4-yl)-2-oxopropyl phosphate + H2O (R03457, EC 4.2.1.19). Catalysed by imidazoleglycerol-phosphate dehydratase: Pyrfu_1723.
7) 3-(Imidazol-4-yl)-2-oxopropyl phosphate <=> L-Histidinol phosphate. L-Histidinol phosphate + 2-Oxoglutarate <=> 3-(Imidazol-4-yl)-2-oxopropyl phosphate + L-Glutamate (R03243, EC 2.6.1.9). Catalysed by histidinol-phosphate aminotransferase: Pyrfu_1445.
8) L-Histidinol phosphate => L-Histidinol. Reaction R03013. No gene is listed for this step.
9) L-Histidinol => L-Histidinal. L-Histidinol + NAD+ <=> L-Histidinal + NADH + H+ (R03012, EC 1.1.1.23). Catalysed by histidinol dehydrogenase: Pyrfu_1447.
10) L-Histidinal => L-Histidine. L-Histidinal + H2O + NAD+ <=> L-Histidine + NADH + H+ (R01163, EC 1.1.1.23). Catalysed by histidinol dehydrogenase: Pyrfu_1447.

Compounds on the reference map, across all species
L-Glutamate; 2-Oxoglutarate; L-Aspartate; 5-Phospho-alpha-D-ribose 1-diphosphate; L-Histidine; Carnosine; Histamine; N-Formimino-L-glutamate; Urocanate; L-Histidinol; N-Formyl-L-aspartate; N-Formyl-L-glutamate; L-Histidinol phosphate; N(pi)-Methyl-L-histidine; beta-Alanyl-N(pi)-methyl-L-histidine; 3-(Imidazol-4-yl)-2-oxopropyl phosphate; L-Histidinal; 1-(5-Phospho-D-ribosyl)-ATP; Phosphoribosyl-AMP; Imidazole-4-acetate; Imidazol-5-yl-pyruvate; N-Formimino-L-aspartate; 4-Imidazolone-5-propanoate; 1-(5-Phosphoribosyl)imidazole-4-acetate; D-erythro-1-(Imidazol-4-yl)glycerol 3-phosphate; 1-(5'-Phosphoribosyl)-5-amino-4-imidazolecarboxamide; 5-(5-Phospho-D-ribosylaminoformimino)-1-(5-phosphoribosyl)-imidazole-4-carboxamide; N-(5'-Phospho-D-1'-ribulosylformimino)-5-amino-1-(5''-phospho-D-ribosyl)-4-imidazolecarboxamide; N-Methylhistamine; Imidazole-4-acetaldehyde; (1-Ribosylimidazole)-4-acetate; 4-Imidazolone-5-acetate; 4-(beta-Acetylaminoethyl)imidazole; Hydantoin-5-propionate; Imidazole lactate; Ergothioneine; Thiourocanic acid; 4-Oxoglutaramate; Hercynine; Methylimidazole acetaldehyde; Methylimidazoleacetic acid; N-Carbamyl-L-glutamate; Isoglutamine; Formylisoglutamine; Dihydrourocanate; S-(Hercyn-2-yl)-L-cysteine S-oxide; gamma-L-Glutamyl-S-(hercyn-2-yl)-L-cysteine S-oxide

This pathway is Histidine metabolism - Pyrolobus fumarii.
KEGG pathway pfm00340
Class: Metabolism > Amino acid metabolism

Related pathways
* Pentose phosphate pathway; Purine metabolism; Alanine, aspartate and glutamate metabolism
